N(7)-methylguanine-tRNA biosynthesis in Blautia liquoris

Class: tRNA modification. Proteins placed by automatic annotation (unreviewed entries).

Member: tRNA (guanine(46)-N(7))-methyltransferase (EC 2.1.1.33). Genes: trmB (INP51_00400, A0A7M2RHI6)
  guanosine(46) in tRNA + S-adenosyl-L-methionine = N(7)-methylguanosine(46) in tRNA + S-adenosyl-L-homocysteine [RHEA:42708]
